Organism: Shewanella benthica KT99. Proteins placed by automatic annotation (unreviewed entries).

Sub-pathway: formate from formaldehyde (glutathione route)
Step 1 of 3: S-(hydroxymethyl)glutathione synthase (EC 4.4.1.22). Genes: gfa (KT99_07394, A9EJQ4)
  S-(hydroxymethyl)glutathione = glutathione + formaldehyde [RHEA:22488]

Pathway: formaldehyde degradation (one-carbon metabolism) in Shewanella benthica KT99.
